Organism: Ectobacillus JY-23, genome GCF_023022965.1 (Bacilli); 3 of 3 orthologous groups of one pathway present.

- ThrB, Homoserine kinase (COG0083; EC 2.7.1.39): MUG87_RS12095 (WP_247082461.1, 307 aa)
  L-homoserine + ATP = O-phospho-L-homoserine + ADP + H(+)
- SrkA, Homoserine kinase (COG2334; EC 2.7.1.39): MUG87_RS00800 (WP_247084645.1, 325 aa)
  L-homoserine + ATP = O-phospho-L-homoserine + ADP + H(+)
- ThrC, Threonine synthase (COG0498; EC 4.2.3.1): MUG87_RS12100 (WP_247082463.1, 353 aa), MUG87_RS18385 (WP_247084104.1, 412 aa)
  O-phospho-L-homoserine + H2O = L-threonine + phosphate

Pathway or system: Threonine biosynthesis.
